purine nucleotides degradation I (plants)

Organism: Micromonas pusilla CCMP1545
Source: MpusillaCyc enzyme list, placed on PMN pathways by enzyme name (computationally predicted pathway/genome database)

Identifier: PWY-5044
Synonyms: purine nucleotide catabolism (aerobic)
Pathway class: Purine Nucleotide Degradation
Sub-pathways: superpathway of guanosine nucleotides degradation (plants); adenosine nucleotides degradation I
Linked pathways: urate -> urate conversion to allantoin I
Evidence in the reference record: curator inference

Summary (from the reference record of this pathway):
In most plants, purine nucleotides are completely degraded to CO2 and ammonia via the ureides (S)-(+)-allantoin and allantoate. This degradation proceeds via the intermediates xanthine and urate. The initial step of AMP degradation is the conversion of AMP to IMP, which is converted to xanthine in two alternative routes, via xanthosine or hypoxanthine. The initial step of GMP degradation is the conversion of GMP to guanosine, which is also degraded to xanthine in two ways, via guanine or xanthosine. Studies in tea leaves and cultured Catharanthus roseus cells showed that guanosine deaminase activity was much higher than that of guanine deaminase. It indicates the degradation pathway of GMP via xanthosine is likely to be the major route. Xanthine is then converted to urate by xanthine dehydrogenase [PMID 14726515]. The product of this pathway, urate, is converted to to (S)-(+)-allantoin as described in urate degradation to allantoin I. The plant pathway is very similar to that found in mammals. However, mammals do not have the enzyme guanosine deaminase (EC 3.5.4.15) [PMID 14725335] (see purine nucleotides degradation II (aerobic)).

Reaction steps:
[guanosine nucleotides degradation II]
1. GMP + H2O => guanosine + phosphate (EC 3.1.3.5; RXN-7609)
   no enzyme is linked to this step in the database
2. guanosine + H2O => D-ribofuranose + guanine (EC 3.2.2.1; RXN0-366)
3. H+ + H2O + guanine => xanthine + ammonium (EC 3.5.4.3; GUANINE-DEAMINASE-RXN)
4. xanthine + NAD+ + H2O <=> urate + NADH + H+ (EC 1.17.1.4; RXN0-901)
   no enzyme is linked to this step in the database
[guanosine nucleotides degradation I]
5. H+ + H2O + guanosine => ammonium + xanthosine (EC 3.5.4.15; GUANOSINE-DEAMINASE-RXN)
   no enzyme is linked to this step in the database
   follows step 1
6. xanthosine + H2O => D-ribofuranose + xanthine (EC 3.2.2.1; RXN0-363)
   no enzyme is linked to this step in the database
[adenosine nucleotides degradation I]
7. H+ + AMP + H2O => IMP + ammonium (EC 3.5.4.17, 3.5.4.6; AMP-DEAMINASE-RXN)
   enzyme: AMP deaminase, encoded by GENEWISE1.C_8_T10123
8. IMP + H2O + NAD+ <=> XMP + NADH + H+ (EC 1.1.1.205; IMP-DEHYDROG-RXN)
   enzyme: inosine 5'-monophosphate dehydrogenase, encoded by GENEWISE1.C_8_T10436
9. XMP + H2O => xanthosine + phosphate (EC 3.1.3.5; XMPXAN-RXN)
   no enzyme is linked to this step in the database
10. IMP + H2O => inosine + phosphate (EC 3.1.3.99, 3.1.3.5; RXN-7607)
   enzyme: inosine-5'-phosphate phosphohydrolase, encoded by FGENESH3_KG.C_60021
   follows step 7
11. inosine + H2O => D-ribofuranose + hypoxanthine (EC 3.2.2.2; INOSINE-NUCLEOSIDASE-RXN)
   enzyme: inosine nucleosidase, encoded by MICPUC2.E_GW1.3.532.1
12. hypoxanthine + NAD+ + H2O => xanthine + NADH + H+ (EC 1.17.1.4; RXN-7682)
   no enzyme is linked to this step in the database

Genes (4): GENEWISE1.C_8_T10123, GENEWISE1.C_8_T10436, FGENESH3_KG.C_60021, MICPUC2.E_GW1.3.532.1
